Glyoxylate and dicarboxylate metabolism in Enterobacter quasihormaechei
Subsystem of 2529382.3 (emmamglass/ProbioticsAndWomensHealth), a genome-scale metabolic model of Enterobacter quasihormaechei. It holds 14 reactions and 27 genes.
The model file names no subsystems; reactions are grouped by the subsystem or pathway that their identifiers have in BiGG, VMH, KEGG or MetaCyc, so a group may be only a fragment of its pathway.
Gene identifiers with a prefix, such as ecle:ECNIH2_02000, appear to be sequence matches in KEGG and can belong to other species.

- D-threo-Isocitric acid <=> Glyoxalate + Succinate in the cytosol. ICL (EC 4.1.3.1), encoded by ecle:ECNIH2_02000.
- Glycolate + NADP <=> NADPH + Glyoxalate + H+ in the cytosol. Glyoxylate Reductase (Nadp+) (EC 1.1.1.26, 1.1.1.79), encoded by ecle:ECNIH2_08900 or ecly:LI62_01525.
- 4-Hydroxy-2-oxoglutarate <=> Pyruvate + Glyoxalate in the cytosol. 2-Keto-4-Hydroxyglutaric Aldolase (EC 4.1.3.16, 4.1.3.42), encoded by ecln:ECNIH4_09325.
- Glycolaldehyde + H2O + NAD => NADH + 2 H+ + Glycolate in the cytosol. Glycolaldehyde Dehydrogenase (EC 1.2.1.21), encoded by exf:BFV63_10620.
- O2 + Glycolate => H2O2 + Glyoxalate in the cytosol. (S)-2-Hydroxy-Acid Oxidase (EC 1.1.3.15), encoded by nfn:NFRAN_1443.
- NADP + Glycerate <=> NADPH + H+ + Tartronate semialdehyde in the cytosol. (R)-Glycerate:NADP+ oxidoreductase (EC 1.1.1.60), encoded by ecle:ECNIH2_20445.
- NAD + Glycerate <=> NADH + H+ + Tartronate semialdehyde in the cytosol. 2-Hydroxy-3-Oxopropionate Reductase (EC 1.1.1.60), encoded by ecle:ECNIH2_20445.
- Hydroxypyruvate <=> Tartronate semialdehyde in the cytosol. Hydroxypyruvate Aldose-Ketose-Isomerase (EC 5.3.1.22), encoded by obj:EIO64_07070.
- H2O + 10-Formyltetrahydrofolate <=> Formate + H+ + Tetrahydrofolate in the cytosol. Formyltetrahydrofolate Hydrolase (EC 3.5.1.10), encoded by ecln:ECNIH4_10120.
- Formate + NAD => NADH + CO2 in the cytosol. Nad+ Oxidoreductase (EC 1.17.1.9, 1.2.1.2), encoded by psw:LK03_16515 or jaj:EKL02_10230 or pfq:QQ39_17330 or ecle:ECNIH2_23200 or ecle:ECNIH2_23190 or ecli:ECNIH5_21700 or smar:SM39_4403 or ecle:ECNIH2_23185 or meu:ACJ67_12650.
- NAD + Glycine + Tetrahydrofolate <=> NADH + CO2 + NH3 + 5-10-Methylenetetrahydrofolate in the cytosol. Aminomethyltransferase (EC 1.4.4.2, 1.8.1.4, 2.1.2.10), encoded by bsed:DN745_17140 or ecle:ECNIH2_04715 or ecle:ECNIH2_18850 or ecli:ECNIH5_17735 or eclz:LI64_17435.
- Ethylmalonyl-CoA <=> (2R)-ethylmalonyl-CoA in the cytosol. (2S)-ethylmalonyl-CoA epimerase (EC 5.1.99.1), encoded by vma:VAB18032_29426.
- 2-Phosphoglycolate + H2O => Phosphate + Glycolate in the cytosol. Phosphoglycolate Phosphatase, Glyoxysomal (EC 3.1.3.18), encoded by bme:BMEI1446 or ecli:ECNIH5_20245.
- 2 H2O2 => 2 H2O + O2 in the cytosol. CAT (EC 1.11.1.21, 1.11.1.6), encoded by ecli:ECNIH5_08775.

Genes: psw:LK03_16515, jaj:EKL02_10230, pfq:QQ39_17330, ecle:ECNIH2_23200, ecle:ECNIH2_23190, ecli:ECNIH5_21700, smar:SM39_4403, ecle:ECNIH2_23185, meu:ACJ67_12650, bsed:DN745_17140, ecle:ECNIH2_04715, ecle:ECNIH2_18850, ecli:ECNIH5_17735, eclz:LI64_17435, ecle:ECNIH2_02000, ecle:ECNIH2_08900, ecly:LI62_01525, exf:BFV63_10620, ecln:ECNIH4_09325, ecle:ECNIH2_20445, obj:EIO64_07070, ecln:ECNIH4_10120, vma:VAB18032_29426, bme:BMEI1446, ecli:ECNIH5_20245, ecli:ECNIH5_08775, nfn:NFRAN_1443